# Glyoxylate and dicarboxylate metabolism - Pseudoglutamicibacter albus
KEGG pathway palu00630
Organism: Pseudoglutamicibacter albus (Prokaryotes > Bacteria > Actinomycetota > Pseudoglutamicibacter)
Projected from a reference pathway through KEGG orthologs, so not all of it need apply to this organism.
Only part of this genome's gene assignments is listed here.
Class: Metabolism > Carbohydrate metabolism

[Reactions]
- Acetyl-CoA => Acetoacetyl-CoA. 2 Acetyl-CoA <=> CoA + Acetoacetyl-CoA (R00238, EC 2.3.1.9). Catalysed by acetyl-CoA C-acetyltransferase: CJ193_001155.
- Glycolate + Oxygen <=> Glyoxylate + Hydrogen peroxide (R00475, EC 1.1.3.15). Catalysed by glycolate dehydrogenase FAD-linked subunit: CJ193_004390.
- Glycine => L-Serine. 5,10-Methylenetetrahydrofolate + Glycine + H2O <=> Tetrahydrofolate + L-Serine (R00945, EC 2.1.2.1). Catalysed by glycine hydroxymethyltransferase: glyA (CJ193_003100).
- Glycine => Ammonia. Glycine + Tetrahydrofolate + NAD+ <=> 5,10-Methylenetetrahydrofolate + Ammonia + CO2 + NADH + H+ (R01221, EC 1.4.1.27). Catalysed by glycine cleavage system P protein (glycine dehydrogenase): gcvP (CJ193_006265); dihydrolipoyl dehydrogenase: lpdA (CJ193_008715); glycine cleavage system T protein (aminomethyltransferase): gcvT (CJ193_006270); glycine cleavage system H protein: gcvH (CJ193_006275).
- Acetyl-CoA + Oxaloacetate <=> Citrate. Citrate + CoA <=> Acetyl-CoA + H2O + Oxaloacetate (R00351, EC 2.3.3.5). Catalysed by 2-methylcitrate synthase: CJ193_003220.
- Citrate <=> cis-Aconitate. Citrate <=> cis-Aconitate + H2O (R01325, EC 4.2.1.3). Catalysed by aconitate hydratase A / 2-methylisocitrate dehydratase: acnA (CJ193_008855).
- cis-Aconitate <=> Isocitrate. Isocitrate <=> cis-Aconitate + H2O (R01900, EC 4.2.1.3). Catalysed by aconitate hydratase A / 2-methylisocitrate dehydratase: acnA.
- 2-Oxoglutarate + Glyoxylate => 2-Hydroxy-3-oxoadipate. 2-Hydroxy-3-oxoadipate + CO2 <=> 2-Oxoglutarate + Glyoxylate (R00474, EC 2.2.1.5). Catalysed by multifunctional 2-oxoglutarate metabolism enzyme: CJ193_009040.
- Glycolate => Glyoxylate. Glycolate + Acceptor <=> Glyoxylate + Reduced acceptor (R00476, EC 1.1.99.14). Catalysed by glycolate dehydrogenase FAD-linked subunit: CJ193_004390.
- L-Glutamate => L-Glutamine. ATP + L-Glutamate + Ammonia <=> ADP + Orthophosphate + L-Glutamine (R00253, EC 6.3.1.2). Catalysed by glutamine synthetase: glnA (CJ193_008670).
- Acetate => Acetyl-CoA. ATP + Acetate + CoA <=> AMP + Diphosphate + Acetyl-CoA (R00235, EC 6.2.1.1). Catalysed by acetyl-CoA synthetase: acs (CJ193_006610).
- N-Formylderivatives => Formate. 10-Formyltetrahydrofolate + H2O <=> Formate + Tetrahydrofolate (R00944, EC 3.5.1.10). Catalysed by formyltetrahydrofolate deformylase: purU (CJ193_003105).

[Modules complete in this genome]
- Glycine cleavage system (M00621)
